MapMan bin: RNA biosynthesis > RNA polymerase II-dependent transcription > transcription elongation > ELONGATOR transcription elongation complex > associated regulatory component DRL1
Species: Chenopodium quinoa
Database: MapMan bin assignment (PLAZA 5.0)
Identifier: 15.3.5.2.7
Parent bin: RNA biosynthesis > RNA polymerase II-dependent transcription > transcription elongation > ELONGATOR transcription elongation complex

Genes assigned to this bin (2):
- LOC110686132 (protein KTI12 homolog)
- LOC110725572 (protein KTI12 homolog)
